Glyoxylate and dicarboxylate metabolism in Castellaniella caeni NBRC 101664
Subsystem of EMBL GEMs Castellaniella caeni NBRC 101664, a genome-scale metabolic model of Castellaniella caeni NBRC 101664. It holds 3 reactions and 7 genes.
The model file names no subsystems; reactions are grouped by the subsystem or pathway that their identifiers have in BiGG, VMH, KEGG or MetaCyc, so a group may be only a fragment of its pathway.

1. Glycolate oxidase (GLYCTO1), EC 1.1.3.15
   Glycolate + O2 → Glyoxylate + Hydrogen peroxide  (cytosol)
   Genes: WP_066456716.1 or (WP_066453730.1 and WP_066453732.1 and WP_066453735.1)

2. Glyoxylate oxidase (GLXO1)
   Glyoxylate + H2O + NAD+ → 2 H+ + NADH + Oxalate  (cytosol)
   Genes: WP_066452837.1 or WP_066457975.1

3. Serine-glyoxilate aminotransferase (SPT_syn), EC 2.6.1.45
   Glyoxylate + L-Serine ⇌ Glycine + Hydroxypyruvate  (cytosol)
   Genes: WP_066452583.1